Pathway: Porphyrin metabolism - Streptomyces tubercidicus
KEGG pathway stud00860
Organism: Streptomyces tubercidicus (Prokaryotes > Bacteria > Actinomycetota > Streptomyces)
Derived from the reference map by orthology, which does not show that the pathway is active here.
Class: Metabolism > Metabolism of cofactors and vitamins

Porphyrins are a group of chemical compounds with the backbone ring structure consisting of four linked pyrrole units. Metal complexes of porphyrins, as well as those of corrinoids with the one-carbon shorter ring structure, play important biological roles. They include iron-containing heme, magnesium-containing chlorophyll, nickel-containing coenzyme F430 and cobalt-containing cobamide (such as vitamin B12 coenzyme) as shown in this map.

## Cobalamin biosynthesis, cobyrinate a,c-diamide => cobalamin (module M00122, complete in this genome)
1) Cob(II)yrinate a,c diamide => Adenosyl cobyrinate a,c diamide. 2 ATP + 2 Cob(II)yrinate a,c diamide + [Reduced NADPH---hemoprotein reductase] <=> 2 Triphosphate + 2 Adenosyl cobyrinate a,c diamide + [Oxidized NADPH---hemoprotein reductase] (R12184, EC 2.5.1.17). Catalysed by cob(I)alamin adenosyltransferase: STRTU_002169; cob(I)alamin adenosyltransferase: cobO (STRTU_005527).
2) Adenosyl cobyrinate a,c diamide => Adenosyl cobyrinate hexaamide. Adenosyl cobyrinate a,c diamide + 4 L-Glutamine + 4 ATP + 4 H2O <=> Adenosyl cobyrinate hexaamide + 4 L-Glutamate + 4 Orthophosphate + 4 ADP (R05225, EC 6.3.5.10). Catalysed by adenosylcobyric acid synthase: STRTU_005529.
3) Adenosyl cobyrinate hexaamide => Adenosyl cobinamide. ATP + Adenosyl cobyrinate hexaamide + (R)-1-Aminopropan-2-ol <=> ADP + Orthophosphate + Adenosyl cobinamide (R07302, EC 6.3.1.10). Catalysed by adenosylcobinamide-phosphate synthase: STRTU_005530.
4) Adenosyl cobinamide => Adenosyl cobinamide phosphate. Adenosyl cobinamide + ATP <=> Adenosyl cobinamide phosphate + ADP (R05221, EC 2.7.1.156). Catalysed by adenosylcobinamide kinase / adenosylcobinamide-phosphate guanylyltransferase: STRTU_005231. Alternatively: Adenosyl cobinamide + GTP <=> Adenosyl cobinamide phosphate + GDP (R06558, EC 2.7.1.156). Catalysed by adenosylcobinamide kinase / adenosylcobinamide-phosphate guanylyltransferase: STRTU_005231.
  Alternative to steps 3-4: Adenosyl cobyrinate hexaamide => Adenosyl cobinamide phosphate. Adenosyl cobyrinate hexaamide + D-1-Aminopropan-2-ol O-phosphate + ATP <=> Adenosyl cobinamide phosphate + ADP + Orthophosphate (R06529, EC 6.3.1.10). Catalysed by adenosylcobinamide-phosphate synthase: STRTU_005530.
5) Adenosyl cobinamide phosphate => Adenosine-GDP-cobinamide. Adenosyl cobinamide phosphate + GTP <=> Adenosine-GDP-cobinamide + Diphosphate (R05222, EC 2.7.7.62). Catalysed by adenosylcobinamide kinase / adenosylcobinamide-phosphate guanylyltransferase: STRTU_005231.
6) New starting compound: Dimethylbenzimidazole => N1-(5-Phospho-alpha-D-ribosyl)-5,6-dimethylbenzimidazole. Nicotinate D-ribonucleotide + Dimethylbenzimidazole <=> Nicotinate + N1-(5-Phospho-alpha-D-ribosyl)-5,6-dimethylbenzimidazole + H+ (R04148, EC 2.4.2.21). Catalysed by nicotinate-nucleotide--dimethylbenzimidazole phosphoribosyltransferase: cobT (STRTU_005229), cobT (STRTU_005881).
7) N1-(5-Phospho-alpha-D-ribosyl)-5,6-dimethylbenzimidazole => alpha-Ribazole. N1-(5-Phospho-alpha-D-ribosyl)-5,6-dimethylbenzimidazole + H2O <=> alpha-Ribazole + Orthophosphate (R04594, EC 3.1.3.73). Catalysed by ribonuclease H / adenosylcobalamin/alpha-ribazole phosphatase: STRTU_005049.
8) Adenosine-GDP-cobinamide + alpha-Ribazole => Cobamide coenzyme. Cobamide coenzyme + GMP <=> Adenosine-GDP-cobinamide + alpha-Ribazole (R05223, EC 2.7.8.26). Catalysed by adenosylcobinamide-GDP ribazoletransferase: STRTU_005225.

## Heme biosynthesis, bacteria, glutamyl-tRNA => coproporphyrin III => heme (module M00926, complete in this genome)
1) L-Glutamyl-tRNA(Glu) => (S)-4-Amino-5-oxopentanoate. L-Glutamyl-tRNA(Glu) + NADPH + H+ <=> (S)-4-Amino-5-oxopentanoate + tRNA(Glu) + NADP+ (R04109, EC 1.2.1.70). Catalysed by glutamyl-tRNA reductase: STRTU_003846.
2) (S)-4-Amino-5-oxopentanoate => 5-Aminolevulinate. 5-Aminolevulinate <=> (S)-4-Amino-5-oxopentanoate (R02272, EC 5.4.3.8). Catalysed by glutamate-1-semialdehyde 2,1-aminomutase: hemL (STRTU_003874).
3) 5-Aminolevulinate => Porphobilinogen. 2 5-Aminolevulinate <=> Porphobilinogen + 2 H2O (R00036, EC 4.2.1.24). Catalysed by porphobilinogen synthase: hemB (STRTU_003852).
4) Porphobilinogen => Hydroxymethylbilane. 4 Porphobilinogen + H2O <=> Hydroxymethylbilane + 4 Ammonia (R00084, EC 2.5.1.61). Catalysed by hydroxymethylbilane synthase: hemC (STRTU_003847), hemC (STRTU_006942).
5) Hydroxymethylbilane => Uroporphyrinogen III. Hydroxymethylbilane <=> Uroporphyrinogen III + H2O (R03165, EC 4.2.1.75). Catalysed by uroporphyrinogen-III synthase: STRTU_004433; uroporphyrinogen III methyltransferase / synthase: STRTU_003848.
6) Uroporphyrinogen III => Coproporphyrinogen III. Uroporphyrinogen III <=> Coproporphyrinogen III + 4 CO2 (R03197, EC 4.1.1.37). Catalysed by uroporphyrinogen decarboxylase: hemE (STRTU_001545).
7) Coproporphyrinogen III => Coproporphyrin III. Coproporphyrinogen III + 3 Oxygen <=> Coproporphyrin III + 3 Hydrogen peroxide (R04178, EC 1.3.3.15). Catalysed by protoporphyrinogen/coproporphyrinogen III oxidase: hemG (STRTU_001542).
8) Coproporphyrin III => Fe-coproporphyrin III. Fe-coproporphyrin III + 2 H+ <=> Coproporphyrin III + Fe2+ (R11329, EC 4.99.1.9). Catalysed by protoporphyrin/coproporphyrin ferrochelatase: STRTU_001716.
9) Fe-coproporphyrin III => Heme. Fe-coproporphyrin III + 2 Hydrogen peroxide <=> Heme + 2 CO2 + 4 H2O (R11522, EC 1.3.98.5). Catalysed by hydrogen peroxide-dependent heme synthase: STRTU_001541.

## Siroheme biosynthesis, glutamyl-tRNA => siroheme (module M00846, complete in this genome)
1) L-Glutamyl-tRNA(Glu) => (S)-4-Amino-5-oxopentanoate. Reaction R04109 (STRTU_003846), as in step 1 of module M00926.
2) (S)-4-Amino-5-oxopentanoate => 5-Aminolevulinate. Reaction R02272 (hemL), as in step 2 of module M00926.
3) 5-Aminolevulinate => Porphobilinogen. Reaction R00036 (hemB), as in step 3 of module M00926.
4) Porphobilinogen => Hydroxymethylbilane. Reaction R00084 (hemC), as in step 4 of module M00926.
5) Hydroxymethylbilane => Uroporphyrinogen III. Reaction R03165 (STRTU_004433, STRTU_003848), as in step 5 of module M00926.
6) Uroporphyrinogen III => Precorrin 2. 2 S-Adenosyl-L-methionine + Uroporphyrinogen III <=> 2 S-Adenosyl-L-homocysteine + Precorrin 2 (R03194, EC 2.1.1.107). Catalysed by uroporphyrin-III C-methyltransferase / precorrin-2 dehydrogenase / sirohydrochlorin ferrochelatase: cobA (STRTU_005882); uroporphyrinogen III methyltransferase / synthase: STRTU_003848.
7) Precorrin 2 => Sirohydrochlorin. Precorrin 2 + NAD+ <=> Sirohydrochlorin + NADH + H+ (R03947, EC 1.3.1.76). Catalysed by uroporphyrin-III C-methyltransferase / precorrin-2 dehydrogenase / sirohydrochlorin ferrochelatase: cobA.
8) Sirohydrochlorin => Siroheme. Siroheme + 2 H+ <=> Fe2+ + Sirohydrochlorin (R02864, EC 4.99.1.4). Catalysed by uroporphyrin-III C-methyltransferase / precorrin-2 dehydrogenase / sirohydrochlorin ferrochelatase: cobA.

## Cobalamin biosynthesis, anaerobic, uroporphyrinogen III => sirohydrochlorin => cobyrinate a,c-diamide (module M00924, partly present)
1) Uroporphyrinogen III => Precorrin 2. Reaction R03194 (cobA, STRTU_003848), as in step 6 of module M00846.
2) Precorrin 2 => Sirohydrochlorin. Reaction R03947 (cobA), as in step 7 of module M00846.
3) Sirohydrochlorin => Cobalt-sirohydrochlorin. Sirohydrochlorin + Cobalt ion <=> Cobalt-sirohydrochlorin + 2 H+ (R05807, EC 4.99.1.3). Catalysed by sirohydrochlorin cobaltochelatase: STRTU_005524.
4) Cobalt-sirohydrochlorin => Cobalt-factor III. Cobalt-sirohydrochlorin + S-Adenosyl-L-methionine <=> Cobalt-factor III + S-Adenosyl-L-homocysteine (R05808, EC 2.1.1.151). Catalysed by precorrin-2 C20-methyltransferase / precorrin-3B C17-methyltransferase: STRTU_003644.
5) Cobalt-factor III => Cobalt-precorrin 4. Reaction R11580. No gene is listed for this step.
6) Cobalt-precorrin 4 => Cobalt-precorrin 5A. Cobalt-precorrin 4 + S-Adenosyl-L-methionine <=> Cobalt-precorrin 5A + S-Adenosyl-L-homocysteine (R05810, EC 2.1.1.271). Catalysed by precorrin-4/cobalt-precorrin-4 C11-methyltransferase: cobM (STRTU_003637).
7) Cobalt-precorrin 5A => Cobalt-precorrin 5B. Reaction R07772. No gene is listed for this step.
8) Cobalt-precorrin 5B => Cobalt-precorrin 6. Cobalt-precorrin 5B + S-Adenosyl-L-methionine <=> Cobalt-precorrin 6 + S-Adenosyl-L-homocysteine (R07773, EC 2.1.1.195). Catalysed by cobalt-precorrin-5B (C1)-methyltransferase: STRTU_003640.
9) Cobalt-precorrin 6 => Cobalt-dihydro-precorrin 6. Cobalt-precorrin 6 + NADH + H+ <=> Cobalt-dihydro-precorrin 6 + NAD+ (R05812, EC 1.3.1.106). Catalysed by precorrin-6A/cobalt-precorrin-6A reductase: STRTU_003641.
10) Cobalt-dihydro-precorrin 6 => Cobalt-precorrin 7. Cobalt-dihydro-precorrin 6 + S-Adenosyl-L-methionine <=> Cobalt-precorrin 7 + S-Adenosyl-L-homocysteine + CO2 (R07774, EC 2.1.1.196). Catalysed by precorrin-6B C5,15-methyltransferase / cobalt-precorrin-6B C5,C15-methyltransferase: cbiE (STRTU_003636), cbiE (STRTU_005880).
11) Cobalt-precorrin 7 => Cobalt-precorrin 8. Cobalt-precorrin 7 + S-Adenosyl-L-methionine <=> Cobalt-precorrin 8 + S-Adenosyl-L-homocysteine (R07775, EC 2.1.1.289). Catalysed by precorrin-6B C5,15-methyltransferase / cobalt-precorrin-6B C5,C15-methyltransferase: cbiE.
12) Cobalt-precorrin 8 <=> Cobyrinate (R05814, EC 5.4.99.60). Catalysed by precorrin-8X/cobalt-precorrin-8 methylmutase: STRTU_003645.
13) Cobyrinate => Cob(II)yrinate a,c diamide. Cobyrinate + 2 L-Glutamine + 2 ATP + 2 H2O <=> Cob(II)yrinate a,c diamide + 2 L-Glutamate + 2 ADP + 2 Orthophosphate (R05815, EC 6.3.5.11). Catalysed by cobyrinic acid a,c-diamide synthase: STRTU_005526.

## Cobalamin biosynthesis, aerobic, uroporphyrinogen III => precorrin 2 => cobyrinate a,c-diamide (module M00925, partly present)
1) Uroporphyrinogen III => Precorrin 2. Reaction R03194 (cobA, STRTU_003848), as in step 6 of module M00846.
2) Precorrin 2 => Precorrin 3A. S-Adenosyl-L-methionine + Precorrin 2 <=> S-Adenosyl-L-homocysteine + Precorrin 3A + H+ (R03948, EC 2.1.1.130). Catalysed by precorrin-2 C20-methyltransferase / precorrin-3B C17-methyltransferase: STRTU_003644.
3) Precorrin 3A => Precorrin 3B. Precorrin 3A + Oxygen + NADH + H+ <=> Precorrin 3B + NAD+ + H2O (R05217, EC 1.14.13.83). Catalysed by precorrin-3B synthase: STRTU_003646.
4) Precorrin 3B => Precorrin 4. S-Adenosyl-L-methionine + Precorrin 3B <=> S-Adenosyl-L-homocysteine + Precorrin 4 (R05180, EC 2.1.1.131). Catalysed by precorrin-2 C20-methyltransferase / precorrin-3B C17-methyltransferase: STRTU_003644.
5) Precorrin 4 => Precorrin 5. S-Adenosyl-L-methionine + Precorrin 4 <=> S-Adenosyl-L-homocysteine + Precorrin 5 (R05181, EC 2.1.1.133). Catalysed by precorrin-4/cobalt-precorrin-4 C11-methyltransferase: cobM.
6) Precorrin 5 => Precorrin 6X. Reaction R05219. No gene is listed for this step.
7) Precorrin 6X => Precorrin 6Y. Precorrin 6Y + NADP+ <=> Precorrin 6X + NADPH + H+ (R05150, EC 1.3.1.54). Catalysed by precorrin-6A/cobalt-precorrin-6A reductase: STRTU_003641.
8) Precorrin 6Y => Precorrin 8X. 2 S-Adenosyl-L-methionine + Precorrin 6Y <=> 2 S-Adenosyl-L-homocysteine + Precorrin 8X + CO2 (R05149, EC 2.1.1.132). Catalysed by precorrin-6B C5,15-methyltransferase / cobalt-precorrin-6B C5,C15-methyltransferase: cbiE.
9) Precorrin 8X <=> Hydrogenobyrinate (R05177, EC 5.4.99.61). Catalysed by precorrin-8X/cobalt-precorrin-8 methylmutase: STRTU_003645.
10) Hydrogenobyrinate => Hydrogenobyrinate a,c diamide. Hydrogenobyrinate + 2 L-Glutamine + 2 ATP + 2 H2O <=> Hydrogenobyrinate a,c diamide + 2 Orthophosphate + 2 L-Glutamate + 2 ADP (R05224, EC 6.3.5.9). Catalysed by cobyrinic acid a,c-diamide synthase: STRTU_005526.
11) Hydrogenobyrinate a,c diamide => Cob(II)yrinate a,c diamide. Hydrogenobyrinate a,c diamide + Cobalt ion + ATP + H2O <=> Cob(II)yrinate a,c diamide + Orthophosphate + ADP + H+ (R05227, EC 6.6.1.2). Catalysed by cobaltochelatase CobN: cobN (STRTU_003647).

## Heme biosynthesis, plants and bacteria, glutamate => heme (module M00121, partly present)
1) L-Glutamate => L-Glutamyl-tRNA(Glu). tRNA(Glu) + L-Glutamate + ATP <=> L-Glutamyl-tRNA(Glu) + Diphosphate + AMP (R05578, EC 6.1.1.17). Catalysed by glutamyl-tRNA synthetase: gltX (STRTU_001991).
2) L-Glutamyl-tRNA(Glu) => (S)-4-Amino-5-oxopentanoate. Reaction R04109 (STRTU_003846), as in step 1 of module M00926.
3) (S)-4-Amino-5-oxopentanoate => 5-Aminolevulinate. Reaction R02272 (hemL), as in step 2 of module M00926.
4) 5-Aminolevulinate => Porphobilinogen. Reaction R00036 (hemB), as in step 3 of module M00926.
5) Porphobilinogen => Hydroxymethylbilane. Reaction R00084 (hemC), as in step 4 of module M00926.
6) Hydroxymethylbilane => Uroporphyrinogen III. Reaction R03165 (STRTU_004433, STRTU_003848), as in step 5 of module M00926.
7) Uroporphyrinogen III => Coproporphyrinogen III. Reaction R03197 (hemE), as in step 6 of module M00926.
8) Coproporphyrinogen III => Protoporphyrinogen IX. Reaction R03220 or R06895. No gene is listed for this step.
9) Protoporphyrinogen IX => Protoporphyrin. Protoporphyrinogen IX + 3 Oxygen <=> Protoporphyrin + 3 Hydrogen peroxide (R03222, EC 1.3.3.4). Catalysed by protoporphyrinogen/coproporphyrinogen III oxidase: hemG.
10) Protoporphyrin => Heme. Protoporphyrin + Fe2+ <=> Heme + 2 H+ (R00310, EC 4.98.1.1). Catalysed by protoporphyrin/coproporphyrin ferrochelatase: STRTU_001716.

## Further reactions
  Cob(I)yrinate a,c diamide => Adenosyl cobyrinate a,c diamide. Cob(I)yrinate a,c diamide + ATP <=> Adenosyl cobyrinate a,c diamide + Triphosphate (R05220, EC 2.5.1.17). Catalysed by cob(I)alamin adenosyltransferase: STRTU_002169; cob(I)alamin adenosyltransferase: cobO.
  Uroporphyrinogen I => Coproporphyrinogen I. Uroporphyrinogen I <=> Coproporphyrinogen I + 4 CO2 (R04972, EC 4.1.1.37). Catalysed by uroporphyrinogen decarboxylase: hemE.
  Protoporphyrin => Magnesium protoporphyrin. ATP + Protoporphyrin + Magnesium cation + H2O <=> ADP + Orthophosphate + Magnesium protoporphyrin + 2 H+ (R03877, EC 6.6.1.1). Catalysed by magnesium chelatase subunit D: STRTU_005528.
  Fe2+ => Fe3+. Oxygen + 4 Fe2+ + 4 H+ <=> 4 Fe3+ + 2 H2O (R00078, EC 1.16.3.1). Catalysed by bacterioferritin: STRTU_001663, bfr (STRTU_005287); multicopper oxidase: STRTU_005152.
  Biliverdin => Bilirubin. Bilirubin + Oxidised coenzyme F420-(gamma-Glu)n <=> Biliverdin + Reduced coenzyme F420-(gamma-Glu)n (R12481, EC 1.3.98.-). Catalysed by F420H(2)-dependent biliverdin reductase: STRTU_003744.
  Heme => Heme O. Heme + H2O + trans,trans-Farnesyl diphosphate <=> Heme O + Diphosphate (R07411, EC 2.5.1.141). Catalysed by heme o synthase: STRTU_005482.
  Heme O => Heme A. Heme O + H2O + 2 Acceptor <=> Heme A + 2 Reduced acceptor (R07412, EC 1.17.99.9). Catalysed by heme a synthase: STRTU_000734, STRTU_005485.
  Heme => Biliverdin + Fe2+. Heme + 6 Reduced ferredoxin + 3 Oxygen + 6 H+ <=> Biliverdin + Fe2+ + CO + 6 Oxidized ferredoxin + 3 H2O (R11579, EC 1.14.15.20). Catalysed by heme oxygenase (biliverdin-producing, ferredoxin): STRTU_005131.
  Cob(I)alamin => Cobamide coenzyme. ATP + Cob(I)alamin <=> Triphosphate + Cobamide coenzyme (R01492, EC 2.5.1.17). Catalysed by cob(I)alamin adenosyltransferase: STRTU_002169; cob(I)alamin adenosyltransferase: cobO.
  Cobinamide => Adenosyl cobinamide. ATP + Cobinamide <=> Triphosphate + Adenosyl cobinamide (R07268, EC 2.5.1.17). Catalysed by cob(I)alamin adenosyltransferase: STRTU_002169; cob(I)alamin adenosyltransferase: cobO.

## Compounds on the reference map, across all species
L-Glutamate; Heme; Glycine; L-Threonine; Cobamide coenzyme; 5-Aminolevulinate; Bilirubin; Biliverdin; Cytochrome c; Cob(II)alamin; Siroheme; Cob(I)alamin; Porphobilinogen; Aquacob(III)alamin; Hydroxymethylbilane; Uroporphyrinogen III; Protoporphyrinogen IX; Hemoglobin; Chlorophyllide; Protoporphyrin; Precorrin 2; Uroporphyrin III; 4,5-Dioxopentanoate; Cyanocobalamin; Protochlorophyllide; L-Glutamyl-tRNA(Glu); Transferrin[Fe(II)]2; Dimethylbenzimidazole; Transferrin[Fe(III)]2; (R)-1-Aminopropan-2-ol; Coproporphyrinogen III; Aminoimidazole ribotide; Magnesium protoporphyrin; (S)-4-Amino-5-oxopentanoate; D-1-Aminopropan-2-ol O-phosphate; Magnesium protoporphyrin monomethyl ester; N1-(5-Phospho-alpha-D-ribosyl)-5,6-dimethylbenzimidazole; Chlorophyll a; Chlorophyll b; Uroporphyrinogen I; Uroporphyrin I; Coproporphyrinogen I; Coproporphyrin I; Coproporphyrin III; Precorrin 3A; Cobyrinate; Cobinamide; alpha-Ribazole; Coenzyme F430; Sirohydrochlorin; Apoferritin; Apotransferrin; Oxyhemoglobin; Myoglobin; Cytochrome a; Catalase; Peroxidase; (3Z)-Phycocyanobilin; Bilirubin beta-diglucuronide; L-Urobilinogen; I-Urobilinogen; D-Urobilinogen; L-Urobilin; Urobilin; D-Urobilin; Pheophytin a; Bacteriopheophytin; (3Z)-Phycoerythrobilin; (3Z)-Phytochromobilin; Precorrin 6Y; Precorrin 6X; Hydrogenobyrinate; Precorrin 3B; Precorrin 4; Precorrin 8X; Precorrin 5; Hydrogenobyrinate a,c diamide; Cob(II)yrinate a,c diamide; Cob(I)yrinate a,c diamide; Adenosyl cobyrinate a,c diamide; Adenosyl cobyrinate hexaamide; Adenosyl cobinamide; Adenosyl cobinamide phosphate; Adenosine-GDP-cobinamide; Bacteriochlorophyll a; Bacteriochlorophyll b; Cobalt-sirohydrochlorin; Cobalt-precorrin 4; Cobalt-precorrin 6; Cobalt-dihydro-precorrin 6; Cobalt-precorrin 8; 15,16-Dihydrobiliverdin; 13(1)-Hydroxy-magnesium-protoporphyrin IX 13-monomethyl ester; 13(1)-Oxo-magnesium-protoporphyrin IX 13-monomethyl ester; Divinylprotochlorophyllide; Divinyl chlorophyllide a; Divinylchlorophyll a; Zn-Bacteriochlorophyll a; L-Threonine O-3-phosphate; Fe2+; Fe3+; Heme A; Heme O; Cobalt-precorrin 5A; Cobalt-precorrin 5B; Cobalt-precorrin 7; 7(1)-Hydroxychlorophyllide a; Chlorophyllide b; Cobalt-factor III; Pheophorbide a; Red chlorophyll catabolite; Pyropheophorbide a; Primary fluorescent chlorophyll catabolite; 7(1)-Hydroxychlorophyll a; 3-Vinylbacteriochlorophyllide a; 3-Hydroxyethylbacteriochlorophyllide a; 3-Hydroxyethylchlorophyllide a; Bacteriochlorophyllide a; Bacteriochlorophyllide b; 8-Ethyl-12-methyl-3-vinylbacteriochlorophyllide d; Bacteriochlorophyllide d; Bacteriochlorophyllide c; Bacteriochlorophyll d; Bacteriochlorophyll c; Ferritin; 5-Oxo-delta-bilirubin; Geranylgeranyl bacteriochlorophyllide a; Fe-coproporphyrin III; 8,12-Diethyl-3-vinylbacteriochlorophyllide d; 12-Ethyl-8-propyl-3-vinylbacteriochlorophyllide d; 12-Ethyl-8-isobutyl-3-vinylbacteriochlorophyllide d; 8-Ethyl-12-methylbacteriochlorophyllide d; 8,12-Diethylbacteriochlorophyllide d; 12-Ethyl-8-propylbacteriochlorophyllide d; 12-Ethyl-8-isobutylbacteriochlorophyllide d; Geranylgeranyl bacteriochlorophyllide b; Nickel-sirohydrochlorin; Nickel-sirohydrochlorin a,c-diamide; 15,17(3)-Seco-F430-17(3)-acid; Bacteriochlorophyllide e; Biliverdin-IX-delta; Biliverdin-IX-beta; 5-Hydroxybenzimidazole; 12,18-Didecarboxysiroheme; Dihydro-heme d1; Heme d1; 5-Methoxybenzimidazole; 5-Methoxy-6-methylbenzimidazole

## Modules complete in this genome
  Cobalamin biosynthesis, cobyrinate a,c-diamide => cobalamin (M00122)
  Siroheme biosynthesis, glutamyl-tRNA => siroheme (M00846)
  Heme biosynthesis, bacteria, glutamyl-tRNA => coproporphyrin III => heme (M00926)

## Related pathways
  Purine metabolism; Alanine, aspartate and glutamate metabolism; Glycine, serine and threonine metabolism; Riboflavin metabolism
